Trehalose biosynthesis in Physcomitrium patens

Class: Glycan biosynthesis. Proteins placed by automatic annotation (unreviewed entries).

Member: trehalose-phosphatase (EC 3.1.3.12). Genes: A6MIZ3, LOC112289243 (A0A2K1JRH2), LOC112287744 (A0A2K1JYV5), LOC112287545 (A0A2K1K061), Pp3c4_11080 (A0A2K1KMY9), LOC112281878 (A0A2K1KP99), LOC112280199 (A0A2K1KVN0), LOC112280093 (A0A2K1KVW2)
  alpha,alpha-trehalose 6-phosphate + H2O = alpha,alpha-trehalose + phosphate [RHEA:23420]
